L-valine biosynthesis in Micromonospora endolithica

Class: Amino-acid biosynthesis. Proteins placed by automatic annotation (unreviewed entries).

Sub-pathway: L-valine from pyruvate
Step 1 of 4: acetolactate synthase (EC 2.2.1.6). Genes: ilvN (D7223_07880, A0A3A9ZM94), D7223_07885 (A0A3A9ZNC7)
  2 pyruvate + H(+) = (2S)-2-acetolactate + CO2 [RHEA:25249]
Step 2 of 4: ketol-acid reductoisomerase (NADP(+)) (EC 1.1.1.86); ketol-acid reductoisomerase [NAD(P)(+)] (EC 1.1.1.383). Genes: ilvC (D7223_07875, A0A3A9ZM45)
  (2R)-2,3-dihydroxy-3-methylbutanoate + NADP(+) = (2S)-2-acetolactate + NADPH + H(+) [RHEA:22068]
  (2R,3R)-2,3-dihydroxy-3-methylpentanoate + NADP(+) = (S)-2-ethyl-2-hydroxy-3-oxobutanoate + NADPH + H(+) [RHEA:13493]
Step 3 of 4: dihydroxy-acid dehydratase (EC 4.2.1.9). Genes: ilvD (D7223_07895, A0A3A9ZPD0)
  (2R,3R)-2,3-dihydroxy-3-methylpentanoate = (S)-3-methyl-2-oxopentanoate + H2O [RHEA:27694]
  (2R)-2,3-dihydroxy-3-methylbutanoate = 3-methyl-2-oxobutanoate + H2O [RHEA:24809]
Step 4 of 4: branched-chain-amino-acid transaminase (EC 2.6.1.42). Genes: D7223_07845 (A0A3A9ZPC2)
  L-leucine + 2-oxoglutarate = 4-methyl-2-oxopentanoate + L-glutamate [RHEA:18321]
  L-valine + 2-oxoglutarate = 3-methyl-2-oxobutanoate + L-glutamate [RHEA:24813]
  L-isoleucine + 2-oxoglutarate = (S)-3-methyl-2-oxopentanoate + L-glutamate [RHEA:24801]
